A KEGG organism pathway
Organism: Propithecus coquereli (Coquerel's sifaka) (Eukaryotes > Animals > Mammals > Primates)
Projected from a reference pathway through KEGG orthologs, so not all of it need apply to this organism.

Interactions and regulation (reference wiring, genes placed by orthology):
- Key: -> activation, -| inhibition, => induced expression, =| repressed expression, --- binding, -+- dissociation, ..> indirect effect, -/- lost interaction, ... state change.
- 2-5A -> OAS2; RNASEL
- RIGI -> MAVS
- MAVS -> CHUK/IKBKB/IKBKG (indirect effect)
- MAVS --- TRAF3
- TRAF3 -> the complex of TBK1 + 105821217 [IKBKE] (indirect effect)
- the complex of TBK1 + 105821217 [IKBKE] -> IRF3/IRF7 (phosphorylation)
- IRF3/IRF7 => IFNB1/105827001 [IFNA]; IFNG; TNF; CXCL10
- CHUK/IKBKB/IKBKG phosphorylates NFKBIA
- NFKB1/RELA -+- NFKBIA
- NFKB1/RELA => TNF; CXCL10
- EIF2AK1 group (EIF2AK1, EIF2AK2, EIF2AK3, EIF2AK4) -> IFIT1B/IFIT1; EIF2S1/105815896 [EIF2S1]
- EIF2AK1 group -> CHUK/IKBKB/IKBKG (phosphorylation)
- IFIT1B/IFIT1 -| EIF3E
- TLR3 -> TICAM1
- TICAM1 -> TRAF3; the complex of TRAF6 + RIPK1
- IFNB1/105827001 [IFNA] -> the complex of IFNAR1 + IFNAR2
- the complex of IFNAR1 + IFNAR2 --- JAK1/TYK2
- JAK1/TYK2 -> STAT1/STAT2 (phosphorylation)
- STAT1/STAT2 --- IRF9
- IRF9 => OAS2; EIF2AK1 group; IFIT1B/IFIT1; IRF7; MX2/MX1; RSAD2
- SOCS3 -| STAT1/STAT2
- EGF -> EGFR
- EGFR --- GRB2
- GRB2 --- SOS1/SOS2
- SOS1/SOS2 -> HRAS/KRAS/NRAS
- HRAS/KRAS/NRAS -> BRAF/RAF1/ARAF
- BRAF/RAF1/ARAF -> MAP2K1/MAP2K2
- MAP2K1/MAP2K2 -> MAPK1/MAPK3 (phosphorylation)
- PIK3R3 group (PIK3R3, PIK3R2, PIK3R1, PIK3CA, PIK3CD, PIK3CB) -> Phosphatidylinositol-3,4,5-trisphosphate
- Phosphatidylinositol-3,4,5-trisphosphate -> AKT3/AKT1/AKT2 (phosphorylation)
- AKT3/AKT1/AKT2 -| GSK3B; BAD; CDKN1A (phosphorylation)
- GSK3B -| CTNNB1
- PPP2R1A group (PPP2R1A, PPP2R1B, PPP2R2D, PPP2R2B, PPP2R2C, PPP2CB, PPP2CA, 105825276 [PPP2R2]) -| STAT1/STAT2 (indirect effect)
- PIAS1 -| STAT1/STAT2
- YWHAQ group (YWHAQ, YWHAZ, YWHAB, YWHAE, YWHAG, YWHAH) -| BRAF/RAF1/ARAF
- TNF -> TNFRSF1A
- TNFRSF1A --- TRADD
- TRADD -> TRAF2; FADD
- TRAF2 -> CHUK/IKBKB/IKBKG (indirect effect)
- CHUK/IKBKB/IKBKG -> NFKBIA
- FADD -> CASP8
- CASP8 -> BID; CASP3
- BID -> BAX; BAK1
- BAK1 -> 105807375 [CYC] group (105807375 [CYC], 105810555 [CYC], 105812509 [CYC], 105815609 [CYC])
- 105807375 [CYC] group -> CASP9
- CASP9 -> CASP3
- BAX -> 105807375 [CYC] group
- TP53 => CDKN1A
- CDKN1A -| CDK2/CDK4/CDK6
- CDK2/CDK4/CDK6 -> RB1
- RB1 -+- E2F1/E2F2/E2F3
- PSME3 -> the complex of RXRA + NR1H3
- the complex of RXRA + NR1H3 => CCND1; CDK4; MYC
- the complex of RXRA + PPARA => CCND1; CDK4; MYC
- FASLG -> FAS
- FAS -> FADD
- CFLAR -| CASP8
- APAF1 --- CASP9

Genes:
- E2F1 (105804948): transcription factor E2F1 [K17454]
- TNFRSF1A (105805081): tumor necrosis factor receptor superfamily member 1A [K03158]
- E2F3 (105805737): transcription factor E2F3 isoform X1 [K06620]
- EIF2AK1 (105806012): eukaryotic translation initiation factor 2-alpha kinase 1 isoform X1 [K16194; EC 2.7.11.1]
- MAVS (105806202): mitochondrial antiviral-signaling protein [K12648]
- PIK3CA (105806240): LOW QUALITY PROTEIN: phosphatidylinositol 4,5-bisphosphate 3-kinase catalytic subunit alpha isoform [K00922; EC 2.7.1.153]
- JAK1 (105806352): tyrosine-protein kinase JAK1 [K11217; EC 2.7.10.2]
- GSK3B (105806400): glycogen synthase kinase-3 beta [K03083; EC 2.7.11.26]
- CLDN16 (105806705): LOW QUALITY PROTEIN: claudin-16 [K06087]
- RSAD2 (105806737): radical S-adenosyl methionine domain-containing protein 2 [K15045]
- YWHAQ (105806742): 14-3-3 protein theta [K16197]
- RNASEL (105806767): 2-5A-dependent ribonuclease [K01165]
- MX2 (105806853): interferon-induced GTP-binding protein Mx2 [K14754]
- MX1 (105806896): interferon-induced GTP-binding protein Mx1 isoform X1 [K14754]
- CLDN14 (105806899): claudin-14 [K06087]
- CLDN11 (105806974): claudin-11 isoform X1 [K06087]
- YWHAG (105807025): 14-3-3 protein gamma [K16198]
- CLDN4 (105807081): claudin-4 [K06087]
- CLDN3 (105807086): claudin-3 [K06087]
- 105807375: cytochrome c [K08738]
- KRAS (105807545): GTPase KRas [K07827]
- TYK2 (105807810): non-receptor tyrosine-protein kinase TYK2 [K11219; EC 2.7.10.2]
- LDLR (105807852): low-density lipoprotein receptor [K12473]
- IFNG (105808396): interferon gamma [K04687]
- CLDN1 (105808709): claudin-1 [K06087]
- BAX (105809316): apoptosis regulator BAX [K02159]
- IRF3 (105809375): interferon regulatory factor 3 [K05411]
- PPP2R1A (105809563): serine/threonine-protein phosphatase 2A 65 kDa regulatory subunit A alpha isoform [K03456]
- YWHAZ (105809776): 14-3-3 protein zeta/delta [K16197]
- TLR3 (105810089): toll-like receptor 3 [K05401]
- CASP3 (105810111): caspase-3 [K02187; EC 3.4.22.56]
- MAPK1 (105810199): mitogen-activated protein kinase 1 [K04371; EC 2.7.11.24]
- EIF2AK3 (105810299): eukaryotic translation initiation factor 2-alpha kinase 3 isoform X1 [K08860; EC 2.7.11.1]
- AKT3 (105810397): RAC-gamma serine/threonine-protein kinase isoform X1 [K04456; EC 2.7.11.1]
- 105810555: cytochrome c [K08738]
- NRAS (105810591): GTPase NRas [K07828]
- MAP2K1 (105810783): dual specificity mitogen-activated protein kinase kinase 1 [K04368; EC 2.7.12.2]
- NR1H3 (105811098): oxysterols receptor LXR-alpha isoform X1 [K08536]
- EIF3E (105811180): eukaryotic translation initiation factor 3 subunit E [K03250]
- MYC (105811323): myc proto-oncogene protein [K04377]
- CLDN2 (105811483): claudin-2 [K06087]
- TICAM1 (105811926): TIR domain-containing adapter molecule 1 [K05842]
- MAP2K2 (105811965): dual specificity mitogen-activated protein kinase kinase 2 [K04369; EC 2.7.12.2]
- CDKN1A (105812249): cyclin-dependent kinase inhibitor 1 [K06625]
- CLDN19 (105812313): claudin-19 isoform X1 [K06087]
- CLDN20 (105812404): claudin-20 [K06087]
- 105812509: cytochrome c [K08738]
- AKT1 (105812606): RAC-alpha serine/threonine-protein kinase [K04456; EC 2.7.11.1]
- TRAF3 (105812625): TNF receptor-associated factor 3 [K03174]
- IRF9 (105812737): interferon regulatory factor 9 isoform X1 [K04693]
- CLDN10 (105812779): claudin-10 isoform X1 [K06087]
- CLDN6 (105813135): claudin-6 [K06087]
- CLDN9 (105813136): claudin-9 [K06087]
- STAT1 (105813290): signal transducer and activator of transcription 1-alpha/beta [K11220]
- RB1 (105813707): retinoblastoma-associated protein [K06618]
- PPP2CB (105813802): serine/threonine-protein phosphatase 2A catalytic subunit beta isoform [K04382; EC 3.1.3.16]
- EGFR (105813943): epidermal growth factor receptor isoform X1 [K04361; EC 2.7.10.1]
- PIK3R3 (105814042): phosphatidylinositol 3-kinase regulatory subunit gamma [K02649]
- CLDN34 (105814229): claudin 34 [K06087]
- EIF2AK4 (105814498): eukaryotic translation initiation factor 2-alpha kinase 4 isoform X1 [K16196; EC 2.7.11.1]
- TRAF6 (105814571): LOW QUALITY PROTEIN: TNF receptor-associated factor 6 [K03175; EC 2.3.2.27]
- BRAF (105814677): serine/threonine-protein kinase B-raf [K04365; EC 2.7.11.1]
- CLDN23 (105814744): claudin-23 [K06087]
- 105815609: cytochrome c [K08738]
- E2F2 (105815699): transcription factor E2F2 [K09389]
- CXCL10 (105815749): C-X-C motif chemokine 10 [K12671]
- BID (105815816): BH3-interacting domain death agonist [K04726]
- 105815896: translation initiation factor 2 subunit 1 [K03237]
- PPP2CA (105816012): serine/threonine-protein phosphatase 2A catalytic subunit alpha isoform [K04382; EC 3.1.3.16]
- RIPK1 (105816051): receptor-interacting serine/threonine-protein kinase 1 [K02861; EC 2.7.11.1]
- CD81 (105816513): CD81 antigen [K06508]
- HRAS (105816561): GTPase HRas isoform X1 [K02833]
- IRF7 (105816570): interferon regulatory factor 7 isoform X1 [K09447]
- CDK4 (105816738): cyclin-dependent kinase 4 [K02089; EC 2.7.11.22]
- ARAF (105816815): serine/threonine-protein kinase A-Raf [K08845; EC 2.7.11.1]
- STAT2 (105817095): signal transducer and activator of transcription 2 [K11221]
- CDK2 (105817322): cyclin-dependent kinase 2 isoform X1 [K02206; EC 2.7.11.22]
- YWHAE (105817351): 14-3-3 protein epsilon [K06630]
- TNF (105817905): tumor necrosis factor isoform X1 [K03156]
- SOS1 (105818006): son of sevenless homolog 1 [K03099]
- EIF2AK2 (105818017): interferon-induced, double-stranded RNA-activated protein kinase isoform X1 [K16195; EC 2.7.11.1]
- PIK3R2 (105818191): phosphatidylinositol 3-kinase regulatory subunit beta [K02649]
- TRAF2 (105818690): TNF receptor-associated factor 2 [K03173; EC 2.3.2.27]
- CLDN5 (105818840): claudin-5 [K06087]
- EGF (105818935): pro-epidermal growth factor [K04357]
- RAF1 (105819002): RAF proto-oncogene serine/threonine-protein kinase isoform X1 [K04366; EC 2.7.11.1]
- NFKB1 (105819191): nuclear factor NF-kappa-B p105 subunit isoform X1 [K02580]
- PPARA (105819376): peroxisome proliferator-activated receptor alpha isoform X1 [K07294]
- TP53 (105819395): cellular tumor antigen p53 [K04451]
- CFLAR (105819401): CASP8 and FADD-like apoptosis regulator [K04724]
- CLDN7 (105819427): claudin-7 [K06087]
- CASP8 (105819477): caspase-8 [K04398; EC 3.4.22.61]
- RIGI (105819684): probable ATP-dependent RNA helicase DDX58 [K12646; EC 5.6.2.6]
- IKBKB (105819687): inhibitor of nuclear factor kappa-B kinase subunit beta isoform X1 [K07209; EC 2.7.11.10]
- EIF2S1 (105819858): eukaryotic translation initiation factor 2 subunit 1 [K03237]
- CDK6 (105820132): cyclin-dependent kinase 6 [K02091; EC 2.7.11.22]
- PSME3 (105820208): proteasome activator complex subunit 3 [K06698]
- STAT3 (105820249): signal transducer and activator of transcription 3 isoform X1 [K04692]
- AKT2 (105820591): RAC-beta serine/threonine-protein kinase [K04456; EC 2.7.11.1]
- IFNAR1 (105820771): interferon alpha/beta receptor 1 [K05130]
- CLDN8 (105820798): claudin-8 [K06087]
- CLDN17 (105820812): claudin-17 [K06087]
- IFNAR2 (105820833): interferon alpha/beta receptor 2 isoform X1 [K05131]
- CLDN22 (105820890): claudin-22 [K06087]
- CLDN24 (105820894): putative claudin-24 [K06087]
- FASLG (105821114): tumor necrosis factor ligand superfamily member 6 isoform X1 [K04389]
- 105821217: inhibitor of nuclear factor kappa-B kinase subunit epsilon isoform X1 [K07211; EC 2.7.11.10]
- YWHAB (105821252): 14-3-3 protein beta/alpha [K16197]
- PPP2R2D (105821415): serine/threonine-protein phosphatase 2A 55 kDa regulatory subunit B delta isoform isoform X1 [K04354]
- NFKBIA (105821530): NF-kappa-B inhibitor alpha [K04734]
- PPP2R2B (105821578): serine/threonine-protein phosphatase 2A 55 kDa regulatory subunit B beta isoform isoform X1 [K04354]
- BAK1 (105821684): bcl-2 homologous antagonist/killer isoform X1 [K14021]
- PPP2R1B (105822194): serine/threonine-protein phosphatase 2A 65 kDa regulatory subunit A beta isoform [K03456]
- CLDN25 (105822246): putative claudin-25 [K06087]
- IFIT1B (105822648): LOW QUALITY PROTEIN: interferon-induced protein with tetratricopeptide repeats 1B [K14217]
- FAS (105822691): tumor necrosis factor receptor superfamily member 6 [K04390]
- IFIT1 (105822724): interferon-induced protein with tetratricopeptide repeats 1 [K14217]
- MAPK3 (105823104): mitogen-activated protein kinase 3 [K04371; EC 2.7.11.24]
- YWHAH (105823286): 14-3-3 protein eta [K16198]
- TRADD (105823400): tumor necrosis factor receptor type 1-associated DEATH domain protein [K03171]
- SOCS3 (105824014): suppressor of cytokine signaling 3 [K04696]
- TBK1 (105824183): serine/threonine-protein kinase TBK1 [K05410; EC 2.7.11.10]
- CHUK (105824261): inhibitor of nuclear factor kappa-B kinase subunit alpha [K04467; EC 2.7.11.10]
- IKBKG (105824538): NF-kappa-B essential modulator isoform X1 [K07210]
- GRB2 (105824793): growth factor receptor-bound protein 2 [K04364]
- PIK3CD (105824997): phosphatidylinositol 4,5-bisphosphate 3-kinase catalytic subunit delta isoform [K00922; EC 2.7.1.153]
- CASP9 (105825008): caspase-9 [K04399; EC 3.4.22.62]
- 105825276: serine/threonine-protein phosphatase 2A 55 kDa regulatory subunit B alpha isoform [K04354]
- CTNNB1 (105825335): catenin beta-1 [K02105]
- SCARB1 (105825562): scavenger receptor class B member 1 [K13885]
- OAS2 (105825595): 2'-5'-oligoadenylate synthase 2 [K14216; EC 2.7.7.84]
- SOS2 (105825853): son of sevenless homolog 2 [K03099]
- CLDN18 (105826002): claudin-18 isoform X1 [K06087]
- CLDN15 (105826040): claudin-15 [K06087]
- APAF1 (105826075): apoptotic protease-activating factor 1 [K02084]
- 105826393: claudin-12 [K06087]
- 105826394: claudin-12 [K06087]
- PIK3CB (105826540): phosphatidylinositol 4,5-bisphosphate 3-kinase catalytic subunit beta isoform [K00922; EC 2.7.1.153]
- PIK3R1 (105826612): phosphatidylinositol 3-kinase regulatory subunit alpha isoform X1 [K02649]
- OCLN (105826638): occludin [K06088]
- RXRA (105826705): retinoic acid receptor RXR-alpha [K08524]
- PIAS1 (105826802): E3 SUMO-protein ligase PIAS1 [K04706; EC 2.3.2.-]
- 105827001: interferon alpha [K05414]
- IFNB1 (105827006): interferon beta [K05415]
- PPP2R2C (105827094): protein phosphatase 2, regulatory subunit B, gamma isoform X1 [K04354]
- BAD (105827296): bcl2-associated agonist of cell death [K02158]
- RELA (105827383): transcription factor p65 isoform X1 [K04735]
- CCND1 (105827423): G1/S-specific cyclin-D1 isoform X1 [K04503]
- FADD (105827473): FAS-associated death domain protein [K02373]

Compounds on the reference map, across all species:
Phosphatidylinositol-3,4,5-trisphosphate; 2-5A

This pathway is Hepatitis C - Propithecus coquereli (Coquerel's sifaka).
KEGG pathway pcoq05160
Class: Human Diseases > Infectious disease: viral

Hepatitis C virus (HCV) is a major cause of chronic liver disease. The HCV employ several strategies to perturb host cell immunity. After invasion, HCV RNA genome functions directly as an mRNA in the cytoplasm of the host cell and forms membrane-associated replication complexes along with non-structural proteins. Viral RNA can trigger the RIG-I pathway and interferon production during this process. Translated HCV protein products regulate immune response to inhibit the action of interferon. HCV core and NS5A proteins appear to be the most important molecules with regulatory functions that modulate transcription, cellular proliferation, and apoptosis.

Diseases:
- Hepatitis C (H00413)

Related pathways:
- PPAR signaling pathway; MAPK signaling pathway; Endocytosis; Apoptosis; Cell adhesion molecules; Toll-like receptor signaling pathway; RIG-I-like receptor signaling pathway; JAK-STAT signaling pathway; TNF signaling pathway
